Organism: Marinobacter nauticus. Proteins placed by automatic annotation (unreviewed entries).

Sub-pathway: prephenate from chorismate
Step 1 of 1: chorismate mutase (EC 5.4.99.5); prephenate dehydratase (EC 4.2.1.51). Genes: BEE62_08790 (A0A1M2UXX0)
  chorismate = prephenate [RHEA:13897]
  prephenate + H(+) = 3-phenylpyruvate + CO2 + H2O [RHEA:21648]

Pathway: prephenate biosynthesis (metabolic intermediate biosynthesis) in Marinobacter nauticus.
